Potri.002G043500 targets
Populus trichocarpa, PlantRegMap

Method: promoter scan with the factor's binding motif, no further support

Genes with the motif in their promoter (625):
Potri.019G076100, Potri.012G057500, Potri.T165000, Potri.002G200500, Potri.008G216100, Potri.018G138900, Potri.001G135600, Potri.004G003800, Potri.005G180300, Potri.009G109400, Potri.018G088700, Potri.019G125000, Potri.009G112300, Potri.017G041500, Potri.008G016800, Potri.001G150300, Potri.003G072200, Potri.001G442500, Potri.002G097200, Potri.016G135100, Potri.016G020000, Potri.013G038500, Potri.010G005900, Potri.014G115500, Potri.006G188300,
Potri.017G099900, Potri.005G108000, Potri.015G129400, Potri.T048600, Potri.007G123500, Potri.009G080900, Potri.001G222900, Potri.012G042300, Potri.009G099800, Potri.013G091200, Potri.005G120600, Potri.001G128700, Potri.001G137800, Potri.009G105900, Potri.013G000800, Potri.002G025200, Potri.007G138200, Potri.001G190200, Potri.001G241900, Potri.005G004200, Potri.019G089500, Potri.004G161400, Potri.003G103000, Potri.018G082800, Potri.018G045800,
Potri.016G075400, Potri.001G042200, Potri.010G175600, Potri.003G106400, Potri.001G035100, Potri.002G096900, Potri.018G042500, Potri.016G105300, Potri.017G089500, Potri.009G039500, Potri.015G102300, Potri.016G127900, Potri.011G042600, Potri.017G154600, Potri.012G046200, Potri.006G036700, Potri.017G132200, Potri.018G054900, Potri.017G140900, Potri.012G064600, Potri.010G094400, Potri.019G032500, Potri.010G108800, Potri.015G074200, Potri.004G138200,
Potri.003G192300, Potri.001G241500, Potri.001G002700, Potri.004G022600, Potri.005G131400, Potri.019G097100, Potri.002G252600, Potri.009G114300, Potri.016G116900, Potri.003G007600, Potri.016G044600, Potri.002G161700, Potri.T169200, Potri.019G119400, Potri.004G100700, Potri.017G019700, Potri.017G075900, Potri.001G032800, Potri.001G029300, Potri.006G209300, Potri.019G049500, Potri.T107300, Potri.005G017400, Potri.003G152700, Potri.014G174700,
Potri.001G398100, Potri.016G054700, Potri.004G005800, Potri.016G072600, Potri.005G136700, Potri.011G049000, Potri.T022700, Potri.010G133500, Potri.008G001000, Potri.012G111400, Potri.006G166000, Potri.005G130100, Potri.001G173500, Potri.009G006600, Potri.T048500, Potri.001G081900, Potri.002G078900, Potri.001G343500, Potri.002G132500, Potri.002G123600, Potri.010G231000, Potri.001G042500, Potri.010G247600, Potri.005G206900, Potri.017G110000,
Potri.005G065700, Potri.019G098500, Potri.016G058500, Potri.018G007300, Potri.008G170800, Potri.010G038900, Potri.013G054500, Potri.019G079400, Potri.005G091500, Potri.006G052200, Potri.007G137100, Potri.001G228200, Potri.002G170300, Potri.006G072400, Potri.011G162900, Potri.T153100, Potri.016G078700, Potri.013G042000, Potri.006G244200, Potri.003G180300, Potri.006G072700, Potri.002G174500, Potri.016G044200, Potri.004G079300, Potri.015G085000,
Potri.001G035000, Potri.018G056000, Potri.017G140800, Potri.001G154700, Potri.012G043500, Potri.009G030600, Potri.002G052700, Potri.012G010800, Potri.007G019500, Potri.004G043100, Potri.005G166700, Potri.002G062800, Potri.009G127200, Potri.013G125000, Potri.014G136400, Potri.005G004100, Potri.002G101000, Potri.001G157900, Potri.017G000900, Potri.002G042200, Potri.003G117900, Potri.012G102800, Potri.014G023400, Potri.005G253800, Potri.016G100600,
Potri.007G037300, Potri.016G059100, Potri.007G046800, Potri.010G170600, Potri.009G022600, Potri.002G063700, Potri.013G087900, Potri.002G009200, Potri.001G351700, Potri.009G110800, Potri.T047400, Potri.018G007700, Potri.010G004500, Potri.001G311600, Potri.016G125000, Potri.007G022100, Potri.008G014700, Potri.009G168200, Potri.009G131000, Potri.005G041000, Potri.015G045800, Potri.011G152600, Potri.004G135400, Potri.019G010200, Potri.018G022900,
Potri.001G452600, Potri.001G392200, Potri.016G050600, Potri.009G066500, Potri.008G059900, Potri.004G144900, Potri.014G101100, Potri.008G171200, Potri.010G107300, Potri.014G056400, Potri.001G320900, Potri.005G114900, Potri.007G082300, Potri.018G000600, Potri.003G130200, Potri.005G148100, Potri.001G377800, Potri.008G186000, Potri.T139300, Potri.006G181700, Potri.007G122200, Potri.009G013600, Potri.006G175000, Potri.004G225700, Potri.T033200,
Potri.015G090800, Potri.004G226400, Potri.007G072800, Potri.018G119200, Potri.017G031800, Potri.006G258900, Potri.008G199700, Potri.004G078100, Potri.004G102000, Potri.007G026000, Potri.015G033000, Potri.007G075600, Potri.001G163200, Potri.001G439800, Potri.014G108800, Potri.016G024800, Potri.008G028500, Potri.001G388600, Potri.T108300, Potri.008G017800, Potri.009G008500, Potri.013G107200, Potri.006G267600, Potri.T078800, Potri.001G010200,
Potri.018G083500, Potri.015G105600, Potri.003G119000, Potri.001G219500, Potri.004G178400, Potri.001G041500, Potri.006G064600, Potri.001G181000, Potri.001G350100, Potri.013G052500, Potri.003G176100, Potri.001G439400, Potri.005G014400, Potri.006G178600, Potri.001G183700, Potri.008G107500, Potri.009G151300, Potri.005G144300, Potri.018G122300, Potri.008G150400, Potri.001G373700, Potri.009G066600, Potri.017G043900, Potri.T018600, Potri.016G067900,
Potri.010G040900, Potri.006G249500, Potri.012G096400, Potri.007G002800, Potri.008G068300, Potri.011G029900, Potri.002G078600, Potri.004G095900, Potri.010G074800, Potri.008G023500, Potri.018G090700, Potri.001G200200, Potri.018G021100, Potri.007G058100, Potri.006G017400, Potri.011G127200, Potri.005G119800, Potri.005G101300, Potri.019G080600, Potri.017G099000, Potri.016G066300, Potri.007G065400, Potri.015G072800, Potri.008G161200, Potri.017G136500,
Potri.018G060600, Potri.004G028300, Potri.006G206600, Potri.007G014100, Potri.007G086900, Potri.010G158100, Potri.018G094000, Potri.004G025800, Potri.001G025100, Potri.017G025500, Potri.017G144500, Potri.018G004000, Potri.017G019400, Potri.001G389100, Potri.001G291000, Potri.010G204700, Potri.007G106400, Potri.009G024300, Potri.001G226500, Potri.001G010000, Potri.008G039400, Potri.001G112100, Potri.010G184600, Potri.002G261300, Potri.002G106900,
Potri.003G144800, Potri.019G034200, Potri.019G090700, Potri.017G009600, Potri.008G179300, Potri.T069200, Potri.008G129300, Potri.012G035800, Potri.013G045900, Potri.009G134600, Potri.T019200, Potri.005G108700, Potri.009G155000, Potri.002G226700, Potri.T056100, Potri.004G025700, Potri.001G279000, Potri.006G232100, Potri.014G143200, Potri.001G272800, Potri.015G078900, Potri.014G059700, Potri.018G142400, Potri.005G018200, Potri.010G207900,
Potri.019G109700, Potri.008G091200, Potri.008G030200, Potri.017G047800, Potri.010G210500, Potri.008G190000, Potri.019G113500, Potri.014G059600, Potri.003G133700, Potri.T180700, Potri.018G056900, Potri.002G104200, Potri.017G059900, Potri.016G045200, Potri.001G391600, Potri.008G214400, Potri.012G058000, Potri.001G413800, Potri.015G003200, Potri.011G092100, Potri.006G031900, Potri.016G044800, Potri.013G008400, Potri.006G154600, Potri.004G055700,
Potri.009G029200, Potri.004G013500, Potri.001G143400, Potri.T118300, Potri.014G122000, Potri.T064100, Potri.002G223400, Potri.003G102800, Potri.001G287900, Potri.011G102700, Potri.001G452500, Potri.015G061800, Potri.014G111600, Potri.T047800, Potri.004G230100, Potri.008G011000, Potri.006G054500, Potri.017G074000, Potri.001G122100, Potri.006G094400, Potri.018G139700, Potri.010G179400, Potri.019G020100, Potri.002G039300, Potri.017G090200,
Potri.019G018800, Potri.013G149700, Potri.T078500, Potri.002G126200, Potri.011G043200, Potri.001G219600, Potri.008G131800, Potri.004G084900, Potri.009G008600, Potri.001G425200, Potri.003G007200, Potri.T079100, Potri.T111400, Potri.011G129500, Potri.005G074200, Potri.007G003400, Potri.010G053500, Potri.012G064700, Potri.002G015300, Potri.008G217700, Potri.007G123800, Potri.001G067600, Potri.003G188500, Potri.014G098200, Potri.005G098200,
Potri.018G130300, Potri.009G152900, Potri.005G186500, Potri.014G122600, Potri.002G216700, Potri.006G144700, Potri.005G091800, Potri.009G073300, Potri.003G027200, Potri.001G391700, Potri.012G056000, Potri.012G028300, Potri.006G227100, Potri.018G138500, Potri.006G039700, Potri.007G126900, Potri.006G098400, Potri.005G182700, Potri.001G216100, Potri.012G010000, Potri.T042300, Potri.004G135500, Potri.011G059700, Potri.014G119600, Potri.005G226200,
Potri.012G068600, Potri.006G040200, Potri.010G040800, Potri.009G030400, Potri.T131900, Potri.003G029900, Potri.010G207800, Potri.002G068500, Potri.004G121700, Potri.018G033100, Potri.005G055800, Potri.001G236900, Potri.013G143500, Potri.003G117300, Potri.001G109900, Potri.001G028500, Potri.001G047200, Potri.005G117400, Potri.016G121400, Potri.008G139700, Potri.013G019900, Potri.003G072400, Potri.003G098200, Potri.018G052000, Potri.007G090500,
Potri.011G131400, Potri.017G023800, Potri.008G069000, Potri.004G032000, Potri.005G049900, Potri.T165200, Potri.015G132800, Potri.011G084900, Potri.003G222000, Potri.008G131400, Potri.018G024000, Potri.002G087200, Potri.012G034700, Potri.008G102000, Potri.009G081000, Potri.019G110300, Potri.019G070400, Potri.014G195100, Potri.017G020900, Potri.012G131300, Potri.011G087800, Potri.017G083100, Potri.018G150800, Potri.003G094300, Potri.016G058900,
Potri.009G019600, Potri.012G122700, Potri.001G057000, Potri.006G074400, Potri.008G032200, Potri.018G134900, Potri.010G109100, Potri.016G094000, Potri.015G129100, Potri.010G167300, Potri.006G129000, Potri.001G427700, Potri.001G217000, Potri.004G079000, Potri.003G096000, Potri.012G086800, Potri.014G131300, Potri.012G024700, Potri.001G391500, Potri.002G210400, Potri.014G115300, Potri.009G020800, Potri.018G123000, Potri.018G139300, Potri.006G140300,
Potri.009G116700, Potri.005G140300, Potri.001G245300, Potri.001G097800, Potri.002G073600, Potri.005G205500, Potri.012G064400, Potri.002G166700, Potri.013G045100, Potri.008G180100, Potri.002G062900, Potri.012G102000, Potri.012G127900, Potri.014G024800, Potri.T079000, Potri.013G052600, Potri.016G097700, Potri.003G007900, Potri.001G293300, Potri.010G006800, Potri.001G229500, Potri.001G411700, Potri.006G170300, Potri.012G089600, Potri.010G073200,
Potri.008G178700, Potri.011G005700, Potri.014G022800, Potri.018G020800, Potri.002G226200, Potri.001G304100, Potri.010G195000, Potri.T098700, Potri.012G017100, Potri.017G137000, Potri.009G082200, Potri.001G053800, Potri.008G122000, Potri.003G031200, Potri.012G070500, Potri.010G190500, Potri.003G008200, Potri.012G027800, Potri.019G037200, Potri.011G063200, Potri.016G030000, Potri.017G098600, Potri.018G034800, Potri.006G038600, Potri.015G046700,
Potri.008G156800, Potri.001G374100, Potri.007G108600, Potri.008G061400, Potri.016G064700, Potri.016G003600, Potri.004G026000, Potri.001G408200, Potri.013G143900, Potri.008G024500, Potri.003G007400, Potri.010G024200, Potri.018G032800, Potri.001G254600, Potri.001G149200, Potri.012G038400, Potri.011G112000, Potri.006G133400, Potri.004G189800, Potri.007G071000, Potri.008G054900, Potri.002G032300, Potri.009G008800, Potri.012G074800, Potri.004G196700,
Potri.010G205300, Potri.006G252300, Potri.007G025000, Potri.004G189600, Potri.002G140000, Potri.006G094300, Potri.012G125400, Potri.006G262100, Potri.019G010800, Potri.005G149500, Potri.012G003300, Potri.008G131000, Potri.002G098700, Potri.004G221600, Potri.T018000, Potri.005G032100, Potri.001G211800, Potri.016G082800, Potri.005G036900, Potri.015G109500, Potri.006G187000, Potri.003G064100, Potri.015G100200, Potri.T023100, Potri.001G003500
